AGORA2 Clostridium cocleatum ATCC 29902: NAD metabolism
Organism: Clostridium cocleatum ATCC 29902
16 reactions and 12 genes.

- L-aspartate + H2O + O2 -> Hydrogen peroxide + Ammonium + Oxaloacetate in the cytosol. L-aspartate oxidase (EC 1.4.3.16), encoded by BMW96_RS01790.
- L-aspartate + Fumarate -> H+ + Iminoaspartate + Succinate in the cytosol. L-aspartate oxidase (EC 1.4.3.16), no gene assigned.
- Dihydroxyacetone phosphate + Iminoaspartate -> 2 H2O + phosphate + quinolinate(2-) in the cytosol. quinolinate synthase (EC 4.1.99.-), encoded by nadA [BMW96_RS01795].
- 2 H+ + 5-Phospho-alpha-D-ribose 1-diphosphate + quinolinate(2-) -> CO2 + Nicotinate D-ribonucleotide + Diphosphate in the cytosol. Nicotinate-Nucleotide Diphosphorylase (Carboxylating) (EC 2.4.2.19), encoded by nadC [BMW96_RS01785].
- ATP + H+ + Nicotinate D-ribonucleotide -> Deamino-NAD+ + Diphosphate in the cytosol. Nicotinate-Nucleotide Adenylyltransferase (EC 2.7.7.1, 2.7.7.18), encoded by BMW96_RS00165.
- ATP + Deamino-NAD+ + Ammonium -> AMP + H+ + NAD+ + Diphosphate in the cytosol. NAD synthase (nh3) (EC 6.3.1.5, 6.3.5.1), encoded by nadE [BMW96_RS09970] or BMW96_RS09175.
- ATP + Deamino-NAD+ + L-glutamine + H2O -> AMP + L-glutamate + H+ + NAD+ + Diphosphate in the cytosol. NAD Synthase (Glutamine-Hydrolysing) (EC 6.3.5.1), encoded by BMW96_RS09175.
- 5,6-Dimethylbenzimidazole + Nicotinate D-ribonucleotide -> N1-(5-Phospho-alpha-D-ribosyl)-5,6-dimethylbenzimidazole + H+ + Nicotinate in the cytosol. Nicotinate-nucleotide dimethylbenzimidazole phosphoribosyltransferase (EC 2.4.2.21), no gene assigned.
- H+ + Nicotinate + 5-Phospho-alpha-D-ribose 1-diphosphate -> Nicotinate D-ribonucleotide + Diphosphate in the cytosol. NAPRTase (EC 2.4.2.11), encoded by BMW96_RS04895.
- H+ + Nicotinate + alpha-D-Ribose 1-phosphate <-> Nicotinate D-ribonucleoside + phosphate in the cytosol. nucleotide phosphatase (EC 2.4.2.1), encoded by deoD [BMW96_RS08685].
- L-aspartate + O2 -> Hydrogen peroxide + H+ + Iminoaspartate in the cytosol. L-aspartate oxidase (EC 1.4.3.16), encoded by BMW96_RS01790.
- ATP + NAD+ -> ADP + H+ + NADP+ in the cytosol. NAD Kinase (EC 2.7.1.23), encoded by BMW96_RS09335.
- dTTP + NAD+ -> dTDP + H+ + NADP+ in the cytosol. NAD kinase (dTTP) (EC 2.7.1.23), encoded by BMW96_RS09335.
- phosphate + N-Ribosylnicotinamide <-> H+ + Nicotinamide + alpha-D-Ribose 1-phosphate in the cytosol. Purine-Nucleoside Phosphorylase (EC 2.4.2.-, 2.4.2.1), encoded by deoD [BMW96_RS08685].
- H+ + Nicotinamide + 5-Phospho-alpha-D-ribose 1-diphosphate -> NMN + Diphosphate in the cytosol. Nicotinamide Ribotide (NMN) Synthetase (EC 2.4.2.12), encoded by BMW96_RS09955.
- H2O + Nicotinamide -> Nicotinate + Ammonium in the cytosol. nicotinamidase (EC 3.5.1.19), encoded by BMW96_RS09945 or BMW96_RS11860.

Genes: BMW96_RS01790, BMW96_RS09335, nadE, BMW96_RS09175, BMW96_RS04895, BMW96_RS09955, BMW96_RS09945, BMW96_RS11860, BMW96_RS00165, nadC, deoD, nadA